# Nucleocytoplasmic transport - Phaeoacremonium minimum
KEGG pathway tmn03013
Organism: Phaeoacremonium minimum (Eukaryotes > Fungi > Ascomycetes > Sordariomycetes)
Derived from the reference map by orthology, which does not show that the pathway is active here.
Class: Genetic Information Processing > Translation

Genes:
  UCRPA7_4946: putative gle1-like protein [K18723]
  UCRPA7_322: putative atp-dependent rna helicase dbp5 protein [K18655; EC 5.6.2.7]
  UCRPA7_1042: putative poly + rna export protein [K14298]
  UCRPA7_2271: putative poly + rna export protein [K14298]
  UCRPA7_2719: putative nucleoporin nup189 protein [K14297]
  UCRPA7_7685: putative ran gtpase activating protein 1 protein [K14319]
  UCRPA7_1029: putative sumo-conjugating enzyme ubc9 protein [K10577]
  UCRPA7_4709: putative protein transport protein sec13 protein [K14004]
  UCRPA7_7588: putative nuclear pore complex protein nup107 protein [K14301]
  UCRPA7_4180: putative nuclear pore complex subunit nup133 protein [K14300]
  UCRPA7_6873: putative nuclear pore complex subunit protein [K14299]
  UCRPA7_6107: hypothetical protein [K25129]
  UCRPA7_2071: putative nuclear pore glycoprotein p62 protein [K14306]
  UCRPA7_698: putative nucleoporin nup49 protein [K14307]
  UCRPA7_4843: putative nucleoporin nup44 protein [K14308]
  UCRPA7_3143: putative nuclear pore complex subunit protein [K14310]
  UCRPA7_7789: putative nucleoporin nup157 170 protein [K14312]
  UCRPA7_4452: putative nucleoporin nic96 protein [K14309]
  UCRPA7_847: putative nuclear envelope protein [K14315]
  UCRPA7_5647: putative endoplasmic reticulum protein [K20724]
  UCRPA7_723: putative filament-forming protein [K09291]
  UCRPA7_1538: putative importin alpha subunit protein [K15042]
  UCRPA7_5472: putative importin subunit beta-1 protein [K14293]
  UCRPA7_1557: putative importin beta-2 protein [K18752]
  UCRPA7_1378: putative exportin 1-like protein [K15436]
  UCRPA7_7288: putative karyopherin kap123 protein [K20221]
  UCRPA7_2958: putative importin subunit beta-3 protein [K20222]
  UCRPA7_6314: putative importin-beta domain-containing protein [K20223]
  UCRPA7_8107: putative importin-beta domain-containing protein [K20224]
  UCRPA7_6135: putative importin-beta domain-containing protein [K25201]
  UCRPA7_5086: putative exportin-1 protein [K14290]
  UCRPA7_7870: putative chromosome segregation protein [K18423]
  UCRPA7_1449: putative trna exportin protein [K14288]
  UCRPA7_1934: putative nuclear import and export protein [K14289]
  UCRPA7_7565: putative gtp-binding nuclear protein gsp1 ran protein [K07936]
  UCRPA7_5486: putative elongation factor 1-alpha protein [K03231]
  UCRPA7_7853: putative cap binding protein [K12882]
  UCRPA7_6404: putative nuclear cap-binding protein subunit 2 protein [K12883]
  UCRPA7_7067: putative nonsense-mediated mrna decay protein 3 protein [K07562]
  UCRPA7_3663: putative rna-binding protein 8a protein [K12876]
  UCRPA7_7084: putative mago nashi domain protein [K12877]
  UCRPA7_3555: putative atp-dependent rna helicase fal-1 protein [K13025; EC 5.6.2.7]
  UCRPA7_6601: putative rna binding domain-containing protein [K12881]
  UCRPA7_922: putative protein mlo3-like protein [K12881]
  UCRPA7_1707: putative atp-dependent helicase nam7 protein [K14326; EC 5.6.2.5, 5.6.2.3]
  UCRPA7_7934: putative nonsense-mediated mrna decay factor protein [K14327]
  UCRPA7_866: putative nonsense-mediated mrna decay protein [K14328]
  UCRPA7_3967: putative mrna export factor mex67 protein [K14284]
  UCRPA7_6955: putative nuclear transport factor 2 domain-containing protein [K14285]
  UCRPA7_5410: putative atp-dependent rna helicase protein [K12812; EC 5.6.2.7]
  UCRPA7_6570: putative pwi domain mrna processing protein [K13171]
  UCRPA7_2013: putative rna binding protein [K14294]
  UCRPA7_1671: putative guanylate kinase protein [K12878]
  UCRPA7_1361: putative tho2 protein [K12879]
  UCRPA7_2006: putative fms interacting protein [K13174]
  UCRPA7_7644: putative tho complex subunit 3 protein [K12880]
